Phosphatidylethanolamine biosynthesis in Variovorax paradoxus

Class: Phospholipid metabolism. Proteins placed by automatic annotation (unreviewed entries).

Sub-pathway: phosphatidylethanolamine from CDP-diacylglycerol
Step 2 of 2: phosphatidylserine decarboxylase (EC 4.1.1.65). Genes: psd (VPARA_24920, A0A0H2M185)
  a 1,2-diacyl-sn-glycero-3-phospho-L-serine + H(+) = a 1,2-diacyl-sn-glycero-3-phosphoethanolamine + CO2 [RHEA:20828]
